caffeoylglucarate biosynthesis

Organism: Quercus lobata
Source: ValleyoakCyc enzyme list, placed on PMN pathways by enzyme name (computationally predicted pathway/genome database)

Identifier: PWY-6673
Pathway class: Phenylpropanoid Derivative Biosynthesis
Linked pathways: trans-caffeate -> phenylpropanoid biosynthesis, initial reactions
Evidence in the reference record: computational

Summary (from the reference record of this pathway):
In Solanum lycopersicum cotyledons, the major intermediates of phenylpropanoid metabolism are chlorogenic acid and 2-O-caffeoylglucarate. In quantitative analysis these two compounds appear to be in a precursor-product relation. Protein extracts of tomato cotyledons were able to catalyze the formation of caffeoylglucaric acid when chlorogenic acid was supplied as the acyl donor [PMID 16665274]. Glucaric acid is the oxidation product of glucose and 2-O-caffeoylglucarate is the acylated product. The biosynthesis of the hydrocinnamic acid esters has for long been thought be similar to the caffeic acid ester, the chlorogenic acid. Alternate routes of enzymic synthesis are being pursued such as the possibility of chlorogenic acid acting as an acyl donor molecule for caffeoyltransferases [PMID 16667263]. Leaves of Solanum lycopersicum plants accumulate caffeate esters with quinate, glucarate and galactarate. These esters are formed by the action of three enzymes; caffeate CoA ligase, caffeoyl-CoA quinate caffeoyltransferase and chlorogenate-glucarate caffeoyltransferase as shown in the above pathway [PMID 20880851].

Reactions in order:
1. trans-caffeate + coenzyme A + ATP => (E)-caffeoyl-CoA + AMP + diphosphate (EC 6.2.1.12; RXN-1126)
   no enzyme is linked to this step in the database
2. (E)-caffeoyl-CoA + L-quinate <=> chlorogenate + coenzyme A (EC 2.3.1; RXN-2622)
   enzyme: hydroxycinnamoyl CoA quinate transferase, encoded by QL03P025049
3. D-glucarate + chlorogenate => 2-O-caffeoylglucarate + L-quinate (EC 2.3.1.98; 2.3.1.98-RXN)
   enzyme: chlorogenic acid:glucaric acid O-caffeoyltransferase, encoded by QL03P019992, QL03P020019, QL03P020028, QL03P020034, QL03P020073, QL03P027114, QL03P027161

Genes (8): QL03P025049, QL03P019992, QL03P020019, QL03P020028, QL03P020034, QL03P020073, QL03P027114, QL03P027161
